# DNA damage response > homologous recombination repair (HR) > Smc5-Smc6 complex > NSE2-SMC5-SMC6 subcomplex > component SMC5

Organism: Malus domestica
Source: MapMan bin assignment (PLAZA 5.0)

Genes assigned to this bin (1):
- MD07G1021900

Identifier: 14.3.6.1.1
Parent bin: DNA damage response > homologous recombination repair (HR) > Smc5-Smc6 complex > NSE2-SMC5-SMC6 subcomplex
